Organism: Bos taurus

Inferred computationally, by protein orthology, from the curated human pathway; names of forms and residue numbers follow that pathway's proteins.

Steps, following the curated links (steps without a link are placed after those that make their inputs):

1. Cdh1:APC/C complex binds EHMT1:EHMT2
Reaction: Cdh1:phospho-APC/C complex + EHMT1:EHMT2 -> EHMT1:EHMT2:Cdh1:p-APC/C
Location: nucleoplasm
Where:
  Cdh1:phospho-APC/C complex = complex of FZR1, phosphorylated anaphase promoting complex (APC/C)
  phosphorylated anaphase promoting complex (APC/C) = complex of ANAPC7, UBE2S, ANAPC10, UBE2E1, ANAPC5, Homologues of ANAPC11, ANAPC16, CDC23, CDC27, UBE2D1, ANAPC1, CDC26, ANAPC2, CDC16, ANAPC15, UBE2C, ANAPC4
  Homologues of ANAPC11 = any of A0A3Q1M862, ANAPC11
  EHMT1:EHMT2 = complex of F1N413, EHMT1
  EHMT1:EHMT2:Cdh1:p-APC/C = complex of Cdh1:phospho-APC/C complex, EHMT1:EHMT2
References, PMID: 22178396, 15774718
Next: step 2

2. Cdh1:APC/C ubiquitinates EHMT1 and EHMT2
Reaction: 2 Ubiquitin + EHMT1:EHMT2:Cdh1:p-APC/C -> Ub-EHMT1:Ub-EHMT2:Cdh1:p-APC/C
Location: nucleoplasm
Enzyme or catalyst: EHMT1:EHMT2:Cdh1:p-APC/C, ubiquitin-protein transferase activity (EC 6.3.2.19)
Where:
  Ubiquitin = any of UBB(1-76), UBA52(1-76), RPS27A(1-76), UBC(1-76)
  Ub-EHMT1:Ub-EHMT2:Cdh1:p-APC/C = complex of Ub-EHMT2, Ub-EHMT1, Cdh1:phospho-APC/C complex
  Ub-EHMT2 = complex of F1N413, Ubiquitin
  Ub-EHMT1 = complex of Ubiquitin, EHMT1
References, PMID: 22178396

3. CDKN1A (p21) prevents association of Cyclin A:Cdk2 with Cdh1
Reaction: CCNA:p-T160-CDK2 + Cdh1:phospho-APC/C complex -> Cyclin A:phospho-Cdk(Thr 160):Cdh1:phosho-APC/C complex
Location: nucleoplasm
Negative regulators: Cyclin A:Cdk2:p21/p27 complex
Where:
  CCNA:p-T160-CDK2 = complex of CCNA, p-T160-CDK2
  CCNA = any of CCNA1, CCNA2
  p-T160-CDK2: with O-phospho-L-threonine at 160
  Cyclin A:phospho-Cdk(Thr 160):Cdh1:phosho-APC/C complex = complex of CCNA:p-T160-CDK2, Cdh1:phospho-APC/C complex
  Cyclin A:Cdk2:p21/p27 complex = complex of CCNA:CDK2, p21,p27
  CCNA:CDK2 = complex of CDK2, CCNA
  p21,p27 = any of CDKN1A, CDKN1B
References, PMID: 22178396, 11340163
Follows, from another pathway: Inactivation of Cyclin A:Cdk2 complexes by p27/p21; CAK-mediated phosphorylation of Cyclin A:Cdk2
Next: step 4

4. CDKN1A (p21) prevents phosphorylation of Cdh1 by Cyclin A:Cdk2
Reaction: ATP + Cyclin A:phospho-Cdk(Thr 160):Cdh1:phosho-APC/C complex -> Cyclin A:phospho-Cdk2(Thr 160):phospho-Cdh1:phospho-APC/C complex + ADP
Location: nucleoplasm
Enzyme or catalyst: Cyclin A:phospho-Cdk(Thr 160):Cdh1:phosho-APC/C complex, cyclin-dependent protein serine/threonine kinase activity (active unit: p-T160-CDK2) (EC 2.7.11.22)
Negative regulators: Cyclin A:Cdk2:p21/p27 complex
Where:
  Cyclin A:phospho-Cdk2(Thr 160):phospho-Cdh1:phospho-APC/C complex = complex of CCNA:p-T160-CDK2, phospho-Cdh1:phospho-APC/C complex
  phospho-Cdh1:phospho-APC/C complex = complex of phosphorylated anaphase promoting complex (APC/C), p-FZR1
  p-FZR1: with phosphorylated residue
References, PMID: 22178396, 10548110

5. ERK1/2/5 activate RSK1/2/3
Reaction: 6 ATP + Ribosomal protein S6 kinase -> Phospho-Ribosomal protein S6 kinase + 6 ADP
Location: nucleoplasm
Enzyme or catalyst: p-ERK1/2/5 dimers, protein serine/threonine kinase activity (EC 2.7.11.-)
Where:
  Ribosomal protein S6 kinase = any of RPS6KA1, RPS6KA2, RPS6KA3
  Phospho-Ribosomal protein S6 kinase = any of phospho-RPS6KA1, p-4S,T356,T570-RPS6KA2, p-4S,T231,T365-RPS6KA3
  phospho-RPS6KA1: with O-phospho-L-serine at 221, O-phospho-L-serine at 363, O-phospho-L-serine at 380, O-phospho-L-serine at 732, O-phospho-L-threonine at 359, O-phospho-L-threonine at 573
  p-4S,T356,T570-RPS6KA2: with O-phospho-L-serine at 218, O-phospho-L-serine at 360, O-phospho-L-serine at 377, O-phospho-L-serine at 730, O-phospho-L-threonine at 356, O-phospho-L-threonine at 570
  p-4S,T231,T365-RPS6KA3: with O-phospho-L-serine at 227, O-phospho-L-serine at 369, O-phospho-L-serine at 386, O-phospho-L-serine at 715, O-phospho-L-threonine at 231, O-phospho-L-threonine at 365
  p-ERK1/2/5 dimers = any of p-Y185,Y187 MAPK1 dimer, p-T202, Y204 MAPK3 dimer, p-T1218, Y220 MAPK7 dimer
  p-Y185,Y187 MAPK1 dimer = complex of 2 p-T185,Y187-MAPK1
  p-T185,Y187-MAPK1: with O-phospho-L-threonine at 185, O4'-phospho-L-tyrosine at 187
  p-T202, Y204 MAPK3 dimer = complex of 2 p-T202,Y204-MAPK3
  p-T202,Y204-MAPK3: with O-phospho-L-threonine at 202, O4'-phospho-L-tyrosine at 204
  p-T1218, Y220 MAPK7 dimer = complex of 2 p-T218,Y221-MAPK7
  p-T218,Y221-MAPK7: with O-phospho-L-threonine at 219, O4'-phospho-L-tyrosine at 221
References, PMID: 16626623, 12832467
Follows, from another pathway: p-T,Y MAPK dimers translocate to nucleus; ERK5 translocates to the nucleus; Phosphorylated MAPKs translocate into the nucleus
Leads on, in another pathway, to: RSK1/2/3 phosphorylates CREB at Serine 119

6. MAPK3 (ERK1) and MAPK1 (ERK2) phosphorylate CEBPB
Reaction: ATP + CEBPB -> phospho-CEBPB {O-phospho-L-threonine at 235} + ADP
Location: nucleoplasm
Enzyme or catalyst: p-T,Y MAPK dimers, protein serine/threonine kinase activity (EC 2.7.11.-)
Where:
  p-T,Y MAPK dimers = any of p-T202, Y204 MAPK3 dimer, p-Y185,Y187 MAPK1 dimer
References, PMID: 8384717
Follows, from another pathway: Phosphorylated MAPKs translocate into the nucleus

7. CEBPB homodimerization
Reaction: 2 phospho-CEBPB {O-phospho-L-threonine at 235, O-phospho-L-serine at 321} -> p-T235,S321-CEBPB homodimer
Location: nucleoplasm
Where:
  p-T235,S321-CEBPB homodimer = complex of 2 phospho-CEBPB {O-phospho-L-threonine at 235, O-phospho-L-serine at 321}
References, PMID: 20351173, 20452968

8. EHMT1:EHMT2 methylates IL6 promoter
Reaction: 4 SAM + IL6 gene:Nucleosome -> 4 SAH + IL6 gene:Nucleosome-H3K9Me2
Location: nucleoplasm
Enzyme or catalyst: EHMT1:EHMT2, histone H3 methyltransferase activity
Where:
  SAM = S-adenosyl-L-methionine zwitterion
  IL6 gene:Nucleosome = complex of Ghost homologue of IL6 gene, Nucleosome
  Nucleosome = complex of 2 H4_BOVIN (H4C3), 2 Histone H3, 2 Histone H2B, 2 Histone H2A
  Histone H3 = any of HIST3H3 (LOC107131750), HIST2H3A (LOC115945173), H3-3B (H3-3A)
  Histone H2B = any of A0A452DJK3, HIST3H2BB homologue H2BC26, H2B1_BOVIN, Homologues of HIST1H2BL, HIST1H2BN homologue H2AC12, HIST1H2BB, HIST1H2BH homologue F2Z4E8, HIST1H2BO homologue G3MXG1, HIST2H2BE homologue E1BHL3, A0A3Q1MEU7
  Homologues of HIST1H2BL = any of HIST1H2BL homologue E1B7N8, HIST1H2BL homologue E1B896, HIST1H2BL homologue E1B975, HIST1H2BL homologue E1BAA6, HIST1H2BL homologue E1BDE9, HIST1H2BL homologue E1BL10, HIST1H2BL homologue E1BL49, HIST1H2BL homologue E1BM22, HIST1H2BL homologue E1BPK0, HIST1H2BL homologue F1MJU1, HIST1H2BL homologue F1N6G1, HIST1H2BL homologue G3MWH4, HIST1H2BL homologue G3MXG7, HIST1H2BL homologue G3MXL0, HIST1H2BL homologue G3MXT2, HIST1H2BL homologue G3MYB1, HIST1H2BL homologue G3MZR4, HIST1H2BL homologue G3N011, HIST1H2BL homologue G3N080, HIST1H2BL homologue G3N0F3, HIST1H2BL homologue G3N0L9, HIST1H2BL homologue G3N1G0, HIST1H2BL homologue G3N1R5, HIST1H2BL homologue G3N3L9, HIST1H2BL homologue G5E6I9, HIST1H2BL homologue G5E6T5, H2B1_BOVIN, H2B
  Histone H2A = any of LOC528006, HIST1H2AB homologue F2Z4G5, HIST1H2AJ homologue H2AC12, A0A3Q1N7K2, H2AC6, HIST2H2AA3 homologue H2AC21, HIST2H2AC homologue F1MRN2, H2AFJ (H2AJ), H2AZ2
  SAH = S-adenosyl-L-homocysteine zwitterion
  IL6 gene:Nucleosome-H3K9Me2 = complex of Ghost homologue of IL6 gene, Nucleosome with H3K9me2
  Nucleosome with H3K9me2 = complex of 2 H4_BOVIN (H4C3), 2 Histone H2B, 2 Histone H2A, 2 Histone H3 dimethylated at lysine-9
  Histone H3 dimethylated at lysine-9 = any of Me2K10-HIST1H3A (LOC107131750), Me2K10-HIST2H3A (LOC115945173), Me2K-10-H3F3A (H3-3A)
  Me2K10-HIST1H3A (LOC107131750): with N6,N6-dimethyl-L-lysine at 10
  Me2K10-HIST2H3A (LOC115945173): with N6,N6-dimethyl-L-lysine at 10
  Me2K-10-H3F3A (H3-3A): with N6,N6-dimethyl-L-lysine at 10
References, PMID: 22178396

9. Association of INK4 family proteins with CDK4/6
Reaction: INK4 + CDK4,CDK6 -> CDK4,CDK6:INK4
Location: cytosol
Where:
  INK4 = any of CDKN2B, CDKN2C, CDKN2D
  CDK4,CDK6 = any of CDK4, CDK6
  CDK4,CDK6:INK4 = complex of INK4, CDK4,CDK6
References, PMID: 8259215, 8741839, 8078588, 8001816, 7859739

10. EHMT1:EHMT2 methylates IL8 promoter
Reaction: 4 SAM + IL8 gene:Nucleosome -> 4 SAH + IL8 gene:Nucleosome-H3K9Me2
Location: nucleoplasm
Enzyme or catalyst: EHMT1:EHMT2, histone H3 methyltransferase activity
Where:
  IL8 gene:Nucleosome = complex of Ghost homologue of IL8 gene, Nucleosome
  IL8 gene:Nucleosome-H3K9Me2 = complex of Ghost homologue of IL8 gene, Nucleosome with H3K9me2
References, PMID: 22178396

Members (90): A0A3Q1M862, A0A3Q1MEU7, A0A3Q1N7K2, A0A452DJK3, ANAPC1, ANAPC10, ANAPC11, ANAPC15, ANAPC16, ANAPC2, ANAPC4, ANAPC5, ANAPC7, CCNA1, CCNA2, CDC16, CDC23, CDC26, CDC27, CDK2, CDK4, CDK6, CDKN1A, CDKN1B, CDKN2B, CDKN2C, CDKN2D, CEBPB, E1B7N8, E1B896, E1B975, E1BAA6, E1BDE9, E1BHL3, E1BL10, E1BL49, E1BM22, E1BPK0, EHMT1, F1MJU1, F1MRN2, F1N413, F1N6G1, F2Z4E8, F2Z4G5, FZR1, G3MWH4, G3MXG1, G3MXG7, G3MXL0, G3MXT2, G3MYB1, G3MZR4, G3N011, G3N080, G3N0F3, G3N0L9, G3N1G0, G3N1R5, G3N3L9, G5E6I9, G5E6T5, H2AC12, H2AC20, H2AC21, H2AC6, H2AJ, H2AZ2, H2B, H2BC13, H2BC26, H3-3A, H4C3, LOC107131750, LOC115945173, LOC528006, MAPK1, MAPK3, MAPK7, RPS27A, RPS6KA1, RPS6KA2, RPS6KA3, UBA52, UBB, UBC, UBE2C, UBE2D1, UBE2E1, UBE2S

Pathway: Senescence-Associated Secretory Phenotype (SASP)
Reactome R-BTA-2559582

Part of: Cellular Senescence

References, PMID: 20351173, 18411265, 22178396, 23770676, 8234276, 19053174, 19805069, 18267069, 18555778, 8688489, 8617720, 19218920, 11114305, 19597488, 8384717, 18555777, 21686281, 20818427, 21979375